Pentose and glucuronate interconversions - Tannerella serpentiformis
KEGG pathway toh00040
Organism: Tannerella serpentiformis (Prokaryotes > Bacteria > Bacteroidota > Tannerella)
The steps and any description are KEGG's general ones. This genome's genes are matched to them by orthology.
Only part of this genome's gene assignments is listed here.
Class: Metabolism > Carbohydrate metabolism

Reactions
Pectate => 4-(4-Deoxy-alpha-D-gluc-4-enuronosyl)-D-galacturonate. Pectate <=> 4-(4-Deoxy-alpha-D-gluc-4-enuronosyl)-D-galacturonate + Pectate (R02361, EC 4.2.2.2). Catalysed by pectate lyase: BCB71_08035.
D-Ribulose 5-phosphate <=> D-Xylulose 5-phosphate (R01529, EC 5.1.3.1). Catalysed by ribulose-phosphate 3-epimerase: BCB71_09195.
